Organism: Yoonia ponticola. Proteins placed by automatic annotation (unreviewed entries).

Sub-pathway: L-glutamate from L-proline
Step 2 of 2: L-glutamate gamma-semialdehyde dehydrogenase (EC 1.2.1.88); proline dehydrogenase (EC 1.5.5.2). Genes: FHS72_000576 (A0A7W9BI67)
  L-glutamate 5-semialdehyde + NAD(+) + H2O = L-glutamate + NADH + 2 H(+) [RHEA:30235]
  L-proline + a quinone = (S)-1-pyrroline-5-carboxylate + a quinol + H(+) [RHEA:23784]

Pathway: L-proline degradation into L-glutamate (amino-acid degradation) in Yoonia ponticola.
